# Gpr26
Organism: Mus musculus (translated from human by orthology)
Evidence: text mining, prediction, high-throughput screens or automatic expansion of pathway diagrams; not curated as such by hand
Identifier: Q8BZA7
Protein name: G protein-coupled receptor 26

Text-mined or predicted regulation:
- Transcription factors without a cited paper, each regulates transcription of Gpr26: Cebpa, Ctcf, Egr1, Esr1, Foxa1, Hnf4a, Mitf, Prdm14, Stat1, Tfap2c, Tp53 [PAZAR, DoRothEA confidence D]